# Phenylalanine, tyrosine and tryptophan biosynthesis - Skermanella cutis
KEGG pathway skt00400
Organism: Skermanella cutis (Prokaryotes > Bacteria > Alphaproteobacteria > Skermanella)
Genes are placed on KEGG's reference pathway by orthology. The organism may not use every step.
Class: Metabolism > Amino acid metabolism

Tryptophan biosynthesis, chorismate => tryptophan (module M00023, complete in this genome)
(1) Chorismate => Anthranilate. Chorismate + Ammonia <=> Anthranilate + Pyruvate + H2O (R00985, EC 4.1.3.27). Catalysed by anthranilate synthase component I: IGS68_12450; anthranilate synthase component II: IGS68_12430. Alternatively: Chorismate + L-Glutamine <=> Anthranilate + Pyruvate + L-Glutamate (R00986, EC 4.1.3.27). Catalysed by anthranilate synthase component I: IGS68_12450; anthranilate synthase component II: IGS68_12430.
(2) Anthranilate <=> N-(5-Phospho-D-ribosyl)anthranilate. N-(5-Phospho-D-ribosyl)anthranilate + Diphosphate <=> Anthranilate + 5-Phospho-alpha-D-ribose 1-diphosphate (R01073, EC 2.4.2.18). Catalysed by anthranilate phosphoribosyltransferase: trpD (IGS68_12425).
(3) N-(5-Phospho-D-ribosyl)anthranilate <=> 1-(2-Carboxyphenylamino)-1-deoxy-D-ribulose 5-phosphate (R03509, EC 5.3.1.24). Catalysed by phosphoribosylanthranilate isomerase: IGS68_05910.
(4) 1-(2-Carboxyphenylamino)-1-deoxy-D-ribulose 5-phosphate <=> Indoleglycerol phosphate. 1-(2-Carboxyphenylamino)-1-deoxy-D-ribulose 5-phosphate <=> Indoleglycerol phosphate + CO2 + H2O (R03508, EC 4.1.1.48). Catalysed by indole-3-glycerol phosphate synthase: trpC (IGS68_12420).
(5) Indoleglycerol phosphate <=> L-Tryptophan. L-Serine + Indoleglycerol phosphate <=> L-Tryptophan + D-Glyceraldehyde 3-phosphate + H2O (R02722, EC 4.2.1.20). Catalysed by tryptophan synthase alpha chain: IGS68_21225; tryptophan synthase beta chain: trpB (IGS68_21230).

Shikimate pathway, phosphoenolpyruvate + erythrose-4P => chorismate (module M00022, partly present)
(1) Phosphoenolpyruvate + D-Erythrose 4-phosphate => 2-Dehydro-3-deoxy-D-arabino-heptonate 7-phosphate. Phosphoenolpyruvate + D-Erythrose 4-phosphate + H2O <=> 2-Dehydro-3-deoxy-D-arabino-heptonate 7-phosphate + Orthophosphate (R01826, EC 2.5.1.54). Catalysed by 3-deoxy-7-phosphoheptulonate synthase: IGS68_11790.
(2) 2-Dehydro-3-deoxy-D-arabino-heptonate 7-phosphate => 3-Dehydroquinate. Reaction R03083. No gene is listed for this step.
(3) 3-Dehydroquinate <=> 3-Dehydroshikimate. 3-Dehydroquinate <=> 3-Dehydroshikimate + H2O (R03084, EC 4.2.1.10). Catalysed by 3-dehydroquinate dehydratase II: aroQ (IGS68_19370).
(4) 3-Dehydroshikimate <=> Shikimate. Shikimate + NADP+ <=> 3-Dehydroshikimate + NADPH + H+ (R02413, EC 1.1.1.25). Catalysed by shikimate dehydrogenase: IGS68_26365.
(5) Shikimate => Shikimate 3-phosphate. Reaction R02412. No gene is listed for this step.
(6) Shikimate 3-phosphate <=> 5-O-(1-Carboxyvinyl)-3-phosphoshikimate. Phosphoenolpyruvate + Shikimate 3-phosphate <=> Orthophosphate + 5-O-(1-Carboxyvinyl)-3-phosphoshikimate (R03460, EC 2.5.1.19). Catalysed by 3-phosphoshikimate 1-carboxyvinyltransferase: aroA (IGS68_05805).
(7) 5-O-(1-Carboxyvinyl)-3-phosphoshikimate => Chorismate. 5-O-(1-Carboxyvinyl)-3-phosphoshikimate <=> Chorismate + Orthophosphate (R01714, EC 4.2.3.5). Catalysed by chorismate synthase: aroC (IGS68_09695).

Tyrosine biosynthesis, chorismate => arogenate => tyrosine (module M00040, partly present)
(1) Chorismate <=> Prephenate (R01715, EC 5.4.99.5). Catalysed by chorismate mutase / prephenate dehydratase: IGS68_10470.
(2) Prephenate => L-Arogenate. Reaction R01731. No gene is listed for this step.
(3) L-Arogenate => L-Tyrosine. L-Arogenate + NAD+ <=> L-Tyrosine + CO2 + NADH + H+ (R00732, EC 1.3.1.43). Catalysed by cyclohexadieny/prephenate dehydrogenase: IGS68_10480.

Further reactions
* Prephenate => Phenylpyruvate. Prephenate <=> Phenylpyruvate + H2O + CO2 (R01373, EC 4.2.1.51). Catalysed by prephenate dehydratase: IGS68_01740; chorismate mutase / prephenate dehydratase: IGS68_10470.
* Phenylpyruvate <=> L-Phenylalanine. L-Phenylalanine + 2-Oxoglutarate <=> Phenylpyruvate + L-Glutamate (R00694, EC 2.6.1.1, 2.6.1.9). Catalysed by aspartate aminotransferase: IGS68_06720; histidinol-phosphate aminotransferase: IGS68_10475, hisC (IGS68_12355).
* Prephenate <=> 3-(4-Hydroxyphenyl)pyruvate. Prephenate + NAD+ <=> 3-(4-Hydroxyphenyl)pyruvate + CO2 + NADH + H+ (R01728, EC 1.3.1.12). Catalysed by cyclohexadieny/prephenate dehydrogenase: IGS68_10480.
* 3-(4-Hydroxyphenyl)pyruvate <=> L-Tyrosine. L-Tyrosine + 2-Oxoglutarate <=> 3-(4-Hydroxyphenyl)pyruvate + L-Glutamate (R00734, EC 2.6.1.1, 2.6.1.9). Catalysed by aspartate aminotransferase: IGS68_06720; histidinol-phosphate aminotransferase: IGS68_10475, hisC.
* L-Arogenate => L-Phenylalanine. L-Arogenate <=> L-Phenylalanine + H2O + CO2 (R00691, EC 4.2.1.51). Catalysed by prephenate dehydratase: IGS68_01740; chorismate mutase / prephenate dehydratase: IGS68_10470.
* Indoleglycerol phosphate <=> Indole. Indoleglycerol phosphate <=> Indole + D-Glyceraldehyde 3-phosphate (R02340, EC 4.2.1.20). Catalysed by tryptophan synthase alpha chain: IGS68_21225; tryptophan synthase beta chain: trpB.
* Indole => L-Tryptophan. L-Serine + Indole <=> L-Tryptophan + H2O (R00674, EC 4.2.1.20). Catalysed by tryptophan synthase alpha chain: IGS68_21225; tryptophan synthase beta chain: trpB.
* L-Phenylalanine => L-Tyrosine. Tetrahydrobiopterin + L-Phenylalanine + Oxygen <=> Dihydrobiopterin + L-Tyrosine + H2O (R01795, EC 1.14.16.1). Catalysed by phenylalanine-4-hydroxylase: IGS68_12945.

Modules complete in this genome
* Tryptophan biosynthesis, chorismate => tryptophan (M00023)
